LPS lipid A biosynthesis in Citrobacter telavivensis

Class: Bacterial outer membrane biogenesis. Proteins placed by automatic annotation (unreviewed entries).

Member: UDP-N-acetylglucosamine diphosphorylase (EC 2.7.7.23); glucosamine-1-phosphate N-acetyltransferase (EC 2.3.1.157). Genes: glmU (GBB84_13820, A0A6L5EBB6)
  N-acetyl-alpha-D-glucosamine 1-phosphate + UTP + H(+) = UDP-N-acetyl-alpha-D-glucosamine + diphosphate [RHEA:13509]
  alpha-D-glucosamine 1-phosphate + acetyl-CoA = N-acetyl-alpha-D-glucosamine 1-phosphate + CoA + H(+) [RHEA:13725]
